# Coenzyme metabolism > molybdenum cofactor biosynthesis > molybdenum ion insertion > bifunctional molybdopterin adenylyltransferase and molybdenumtransferase (CNX1)

Organism: Triticum dicoccoides
Source: MapMan bin assignment (PLAZA 5.0)

Genes assigned to this bin (2):
- LOC119365957 (molybdopterin biosynthesis protein CNX1-like)
- LOC119356729 (molybdopterin biosynthesis protein CNX1-like)

Identifier: 7.1.3.1
Parent bin: Coenzyme metabolism > molybdenum cofactor biosynthesis > molybdenum ion insertion
